Organism: Mus musculus
Source: Rat Genome Database disease ontology annotations
Evidence codes: ISO sequence orthology

Genes annotated directly (5):
- Irf2bpl (interferon regulatory factor 2 binding protein-like): ISO from ClinVar PMID:25741868
- Slc26a3 (solute carrier family 26, member 3): ISO from ClinVar PMID:16199547
- Smpd1 (sphingomyelin phosphodiesterase 1, acid lysosomal): ISO from ClinVar PMID:15221801
- Fmo3 (flavin containing monooxygenase 3): ISO from ClinVar PMID:35853340
- Usp9x (ubiquitin specific peptidase 9, X chromosome): ISO from ClinVar PMID:25741868

Further genes annotated to more specific terms (2):
- Glmn (glomulin, FKBP associated protein)
- Tek (TEK receptor tyrosine kinase)

Disease: Blue Nevus
Usually a benign tumor, that commonly presents as a solitary blue nodule with spindled MELANOCYTES covered by smooth SKIN. Several variants have been identified, one variant being malignant. The blue color is caused by large, densely packed melanocytes deep in the DERMIS of the nevus. In CHILDREN, they usually occur on the BUTTOCKS and LUMBOSACRAL REGION and are referred to as cellular blue nevi. Malignant blue nevi are more commonly found on the SCALP.
Identifier: DOID:9001740
Synonyms: Blue Nevi; Cellular Blue Nevi; Cellular Blue Nevus
Parent terms: is a Pigmented Nevus
Child terms with annotated genes: Blue Rubber Bleb Nevus Syndrome (2)
